Cysteine Metabolism in Thiomicrorhabdus arctica DSM 13458
Subsystem of EMBL GEMs Thiomicrorhabdus arctica DSM 13458, a genome-scale metabolic model of Thiomicrorhabdus arctica DSM 13458. It holds 10 reactions and 14 genes.
The model file names no subsystems; reactions are grouped by the subsystem or pathway that their identifiers have in BiGG, VMH, KEGG or MetaCyc, so a group may be only a fragment of its pathway.

reaction | equation | compartment | EC | gene rule | PMID
Alanyl aminopeptidase (cys-gly) | Cys-Gly + H2O → L-Cysteine + Glycine | cytosol | 3.4.13.18 | WP_019556760.1 or WP_019556933.1 | -
Cysteine Desulfhydrase | L-Cysteine + H2O → Hydrogen sulfide + Ammonium + Pyruvate | cytosol | 4.4.1.8 | WP_019555914.1 or WP_019555985.1 | -
Cysteine synthase | O-Acetyl-L-serine + Hydrogen sulfide → Acetate + L-Cysteine + H+ | cytosol | 2.5.1.65 | WP_019556169.1 | -
Sulfate adenyltransferase | ATP + GTP + H2O + Sulfate → Adenosine 5'-phosphosulfate + GDP + Phosphate + Diphosphate | cytosol | 2.7.7.4 | WP_019557969.1 | -
Adenylyl-sulfate kinase | Adenosine 5'-phosphosulfate + ATP → ADP + H+ + 3'-Phosphoadenylyl sulfate | cytosol | 2.7.1.25 | WP_019555759.1 | -
Phosphoadenylyl-sulfate reductase (thioredoxin) | 3'-Phosphoadenylyl sulfate + Reduced thioredoxin → 2 H+ + Adenosine 3',5'-bisphosphate + Sulfite + Oxidized thioredoxin | cytosol | 1.8.4.8 | WP_019557389.1 or WP_019557741.1 | -
3',5'-bisphosphate nucleotidase | H2O + Adenosine 3',5'-bisphosphate → AMP + Phosphate | cytosol | 3.1.3.7 | WP_019557010.1 | -
Phosphoadenylyl-sulfate reductase (glutaredoxin) | Glutaredoxin (reduced) + 3'-Phosphoadenylyl sulfate → Glutaredoxin (oxidized) + 2 H+ + Adenosine 3',5'-bisphosphate + Sulfite | cytosol | 1.8.4.8 | WP_019555802.1 or WP_019557349.1 | -
Serine O-acetyltransferase | Acetyl-CoA + L-Serine ⇌ O-Acetyl-L-serine + CoA | cytosol | 2.3.1.30 | WP_019555820.1 | -
O-acetyl-L-serine sulfhydrylase | O-Acetyl-L-serine + Thiosulfate → Acetate + S-Sulfo-L-cysteine | cytosol | 2.5.1.47 | WP_019556169.1 or WP_019556716.1 | -